# Glyoxylate and dicarboxylate metabolism - Streptomyces noursei ZPM
KEGG pathway sall00630
Organism: Streptomyces noursei ZPM (Prokaryotes > Bacteria > Actinomycetota > Streptomyces)
Derived from the reference map by orthology, which does not show that the pathway is active here.
Class: Metabolism > Carbohydrate metabolism

Glyoxylate cycle (module M00012, complete in this genome)
(1) Acetyl-CoA + Oxaloacetate <=> Citrate. Citrate + CoA <=> Acetyl-CoA + H2O + Oxaloacetate (R00351, EC 2.3.3.1, 2.3.3.5). Catalysed by citrate synthase: gltA (SAZ_17195), SAZ_25970; 2-methylcitrate synthase: SAZ_05655.
(2) Citrate <=> cis-Aconitate. Citrate <=> cis-Aconitate + H2O (R01325, EC 4.2.1.3). Catalysed by aconitate hydratase A / 2-methylisocitrate dehydratase: SAZ_31190.
(3) cis-Aconitate <=> Isocitrate. Isocitrate <=> cis-Aconitate + H2O (R01900, EC 4.2.1.3). Catalysed by aconitate hydratase A / 2-methylisocitrate dehydratase: SAZ_31190.
(4) Isocitrate => Glyoxylate. Isocitrate <=> Succinate + Glyoxylate (R00479, EC 4.1.3.1). Catalysed by isocitrate/methylisocitrate lyase: SAZ_05680.
(5) Acetyl-CoA + Glyoxylate => (S)-Malate. (S)-Malate + CoA <=> Acetyl-CoA + H2O + Glyoxylate (R00472, EC 2.3.3.9). Catalysed by malate synthase: SAZ_05685, SAZ_32195. Alternatively: L-Malyl-CoA <=> Acetyl-CoA + Glyoxylate (R00473, EC 4.1.3.24). Catalysed by malyl-CoA/(S)-citramalyl-CoA lyase: SAZ_21750. Then: L-Malyl-CoA + H2O <=> (S)-Malate + CoA (R10612). No gene is listed for this reaction.
(6) (S)-Malate <=> Oxaloacetate. (S)-Malate + NAD+ <=> Oxaloacetate + NADH + H+ (R00342, EC 1.1.1.37). Catalysed by malate dehydrogenase: SAZ_26715.

Propanoyl-CoA metabolism, propanoyl-CoA => succinyl-CoA (module M00741, complete in this genome)
(1) Propanoyl-CoA => (S)-Methylmalonyl-CoA. ATP + Propanoyl-CoA + HCO3- <=> ADP + Orthophosphate + (S)-Methylmalonyl-CoA (R01859, EC 6.4.1.3). Catalysed by acetyl-CoA/propionyl-CoA/long-chain acyl-CoA carboxylase, biotin carboxylase, biotin carboxyl carrier protein: SAZ_27235; propionyl-CoA/long-chain acyl-CoA carboxylase carboxyl transferase subunit: SAZ_27280; acyl-CoA carboxylase epsilon subunit: SAZ_27275.
(2) (S)-Methylmalonyl-CoA => (R)-Methylmalonyl-CoA. (R)-Methylmalonyl-CoA <=> (S)-Methylmalonyl-CoA (R02765, EC 5.1.99.1). Catalysed by methylmalonyl-CoA/ethylmalonyl-CoA epimerase: SAZ_29230.
(3) (R)-Methylmalonyl-CoA <=> Succinyl-CoA (R00833, EC 5.4.99.2). Catalysed by methylmalonyl-CoA mutase: SAZ_34850, SAZ_34855; methylmalonyl-CoA mutase, N-terminal domain: SAZ_26960.

Photorespiration (module M00532, partly present)
(1) D-Ribulose 1,5-bisphosphate => 2-Phosphoglycolate + 3-Phospho-D-glycerate. Reaction R03140. No gene is listed for this step.
(2) 2-Phosphoglycolate => Glycolate. 2-Phosphoglycolate + H2O <=> Glycolate + Orthophosphate (R01334, EC 3.1.3.18). Catalysed by phosphoglycolate phosphatase: SAZ_17635, SAZ_25755, SAZ_30990, SAZ_34050.
(3) Glycolate + Oxygen <=> Glyoxylate + Hydrogen peroxide (R00475, EC 1.1.3.15). Catalysed by glycolate dehydrogenase FAD-linked subunit: SAZ_17925.
(4) Hydrogen peroxide => Oxygen. 2 Hydrogen peroxide <=> Oxygen + 2 H2O (R00009, EC 1.11.1.6). Catalysed by catalase: SAZ_27690, SAZ_28405, SAZ_32105.
(5) From the product of step 3: Glyoxylate + L-Glutamate => 2-Oxoglutarate + Glycine. Glycine + 2-Oxoglutarate <=> Glyoxylate + L-Glutamate (R00372, EC 2.6.1.44, 2.6.1.-). Catalysed by alanine-glyoxylate transaminase / serine-glyoxylate transaminase / serine-pyruvate transaminase: SAZ_01595; 2-aminoadipate transaminase: SAZ_19645.
Alternative to step 5: Glyoxylate => Glycine. L-Alanine + Glyoxylate <=> Pyruvate + Glycine (R00369, EC 2.6.1.44, 2.6.1.-). Catalysed by alanine-glyoxylate transaminase / serine-glyoxylate transaminase / serine-pyruvate transaminase: SAZ_01595; 2-aminoadipate transaminase: SAZ_19645.
(6) Glycine => L-Serine. 5,10-Methylenetetrahydrofolate + Glycine + H2O <=> Tetrahydrofolate + L-Serine (R00945, EC 2.1.2.1). Catalysed by glycine hydroxymethyltransferase: SAZ_26850, SAZ_28985, SAZ_29575.
(7) L-Serine + Glyoxylate <=> Hydroxypyruvate + Glycine (R00588, EC 2.6.1.45). Catalysed by alanine-glyoxylate transaminase / serine-glyoxylate transaminase / serine-pyruvate transaminase: SAZ_01595.
(8) Hydroxypyruvate => D-Glycerate. Reaction R01388 or R01392. No gene is listed for this step.
(9) D-Glycerate => 3-Phospho-D-glycerate. Reaction R01514. No gene is listed for this step.
(10) From the product of step 7: Glycine => Ammonia. Glycine + Tetrahydrofolate + NAD+ <=> 5,10-Methylenetetrahydrofolate + Ammonia + CO2 + NADH + H+ (R01221, EC 1.4.1.27). Catalysed by glycine cleavage system P protein (glycine dehydrogenase): SAZ_08845; dihydrolipoyl dehydrogenase: SAZ_04950, SAZ_14645; glycine cleavage system T protein (aminomethyltransferase): SAZ_29585; glycine cleavage system H protein: SAZ_29580.

Further reactions
Acetyl-CoA => Acetoacetyl-CoA. 2 Acetyl-CoA <=> CoA + Acetoacetyl-CoA (R00238, EC 2.3.1.9). Catalysed by acetyl-CoA C-acetyltransferase: SAZ_09140, SAZ_18750, SAZ_29235, SAZ_35010.
(2S)-Ethylmalonyl-CoA <=> (2R)-Ethylmalonyl-CoA (R09979, EC 5.1.99.1). Catalysed by methylmalonyl-CoA/ethylmalonyl-CoA epimerase: SAZ_29230.
(2R)-Ethylmalonyl-CoA <=> (2S)-Methylsuccinyl-CoA (R09292, EC 5.4.99.63). Catalysed by ethylmalonyl-CoA mutase: SAZ_33455.
L-erythro-3-Methylmalyl-CoA => Propanoyl-CoA + Glyoxylate. Propanoyl-CoA + Glyoxylate <=> L-erythro-3-Methylmalyl-CoA (R00934, EC 4.1.3.24). Catalysed by malyl-CoA/(S)-citramalyl-CoA lyase: SAZ_21750.
Glyoxylate => 2-Hydroxy-3-oxopropanoate. 2 Glyoxylate <=> 2-Hydroxy-3-oxopropanoate + CO2 (R00013, EC 4.1.1.47). Catalysed by tartronate-semialdehyde synthase: SAZ_32110, SAZ_37865.
Formate <=> CO2. Formate + NAD+ <=> H+ + CO2 + NADH (R00519, EC 1.17.1.9). Catalysed by formate dehydrogenase subunit gamma: SAZ_41180.
Formyl-CoA => Oxalyl-CoA + Formate. Formyl-CoA + Oxalate <=> Formate + Oxalyl-CoA (R07290, EC 2.8.3.16). Catalysed by formyl-CoA transferase: SAZ_33805.
2-Oxoglutarate + Glyoxylate => 2-Hydroxy-3-oxoadipate. 2-Hydroxy-3-oxoadipate + CO2 <=> 2-Oxoglutarate + Glyoxylate (R00474, EC 2.2.1.5). Catalysed by multifunctional 2-oxoglutarate metabolism enzyme: kgd (SAZ_28770).
Glycolate => Glyoxylate. Glycolate + Acceptor <=> Glyoxylate + Reduced acceptor (R00476, EC 1.1.99.14). Catalysed by glycolate dehydrogenase FAD-linked subunit: SAZ_17925.
L-Glutamate => L-Glutamine. ATP + L-Glutamate + Ammonia <=> ADP + Orthophosphate + L-Glutamine (R00253, EC 6.3.1.2). Catalysed by glutamine synthetase: SAZ_10980, SAZ_14725, SAZ_14755, SAZ_14990, SAZ_35465.
Hydroxypyruvate <=> 2-Hydroxy-3-oxopropanoate (R01394, EC 5.3.1.22). Catalysed by hydroxypyruvate isomerase: SAZ_32120, SAZ_32125, SAZ_37870.
D-Glycerate <=> 2-Hydroxy-3-oxopropanoate. D-Glycerate + NAD+ <=> 2-Hydroxy-3-oxopropanoate + NADH + H+ (R01745, EC 1.1.1.60). Catalysed by 2-hydroxy-3-oxopropionate reductase: SAZ_26135, SAZ_32115, SAZ_37875.
D-Glycerate <=> 2-Hydroxy-3-oxopropanoate. D-Glycerate + NADP+ <=> 2-Hydroxy-3-oxopropanoate + NADPH + H+ (R01747, EC 1.1.1.60). Catalysed by 2-hydroxy-3-oxopropionate reductase: SAZ_26135, SAZ_32115, SAZ_37875.
D-Glycerate => 2-Phospho-D-glycerate. D-Glycerate + ATP <=> 2-Phospho-D-glycerate + ADP (R08572, EC 2.7.1.165). Catalysed by glycerate 2-kinase: SAZ_33425.
Acetate => Acetyl-CoA. ATP + Acetate + CoA <=> AMP + Diphosphate + Acetyl-CoA (R00235, EC 6.2.1.1). Catalysed by acetyl-CoA synthetase: SAZ_06450, SAZ_24040.
4-Hydroxy-2-oxoglutarate <=> Pyruvate + Glyoxylate (R00470, EC 4.1.3.42). Catalysed by 2-dehydro-3-deoxyphosphogluconate aldolase / (4S)-4-hydroxy-2-oxoglutarate aldolase: SAZ_15260, SAZ_32265.
N-Formylderivatives => Formate. 10-Formyltetrahydrofolate + H2O <=> Formate + Tetrahydrofolate (R00944, EC 3.5.1.10). Catalysed by formyltetrahydrofolate deformylase: SAZ_26050.
meso-Tartaric acid <=> 2-Hydroxy-3-oxosuccinate. meso-Tartaric acid + NAD+ <=> 2-Hydroxy-3-oxosuccinate + NADH + H+ (R02545, EC 1.1.1.93). Catalysed by tartrate dehydrogenase/decarboxylase / D-malate dehydrogenase: SAZ_03695.
(R,R)-Tartaric acid <=> 2-Hydroxy-3-oxosuccinate. (R,R)-Tartaric acid + NAD+ <=> 2-Hydroxy-3-oxosuccinate + NADH + H+ (R06180, EC 1.1.1.93). Catalysed by tartrate dehydrogenase/decarboxylase / D-malate dehydrogenase: SAZ_03695.

Compounds on the reference map, across all species
Oxygen; CO2; Ammonia; Pyruvate; Acetyl-CoA; L-Glutamate; 2-Oxoglutarate; Hydrogen peroxide; Acetate; Oxaloacetate; Glycine; Succinate; Glyoxylate; Formate; L-Glutamine; L-Serine; Succinyl-CoA; Propanoyl-CoA; Glycerone phosphate; Butanoyl-CoA; (S)-Malate; Citrate; Glycolate; Hydroxypyruvate; 3-Phospho-D-glycerate; Oxalate; D-Glycerate; Glycolaldehyde; Isocitrate; Oxalyl-CoA; Acetoacetyl-CoA; cis-Aconitate; meso-Tartaric acid; 2-Phospho-D-glycerate; (S)-Methylmalonyl-CoA; Formyl-CoA; Crotonoyl-CoA; Pentanoyl-CoA; (R,R)-Tartaric acid; Dihydroxyfumarate; 2-Phosphoglycolate; 4-Hydroxy-2-oxoglutarate; 2-Hydroxy-3-oxopropanoate; D-Ribulose 1,5-bisphosphate; (R)-Methylmalonyl-CoA; Ethylene glycol; Mesaconate; 3-Ethylmalate; 3-Oxalomalate; 3-Propylmalate; Formyl phosphate; 2-Hydroxy-3-oxoadipate; 2-Hydroxy-3-oxosuccinate; trans-2,3-Epoxysuccinate; (R)-3-Hydroxybutanoyl-CoA; L-threo-3-Methylaspartate; L-Malyl-CoA; L-erythro-3-Methylmalyl-CoA; 2-Methylfumaryl-CoA; N-Formylderivatives; (2S)-Ethylmalonyl-CoA; (2S)-Methylsuccinyl-CoA; (2R)-Ethylmalonyl-CoA; D-Ribulose 1-phosphate

Modules complete in this genome
Glyoxylate cycle (M00012)
Propanoyl-CoA metabolism, propanoyl-CoA => succinyl-CoA (M00741)
Glycine cleavage system (M00621)

Related pathways
Glycolysis / Gluconeogenesis; Citrate cycle (TCA cycle); Pentose phosphate pathway; Ascorbate and aldarate metabolism; Fatty acid degradation; Purine metabolism; Alanine, aspartate and glutamate metabolism; Glycine, serine and threonine metabolism; Pyruvate metabolism; Carbon fixation by Calvin cycle; Vitamin B6 metabolism; Nitrogen metabolism
